One subsystem of AGORA2 Bacteroides caccae ERR1022396, a genome-scale metabolic model of Bacteroides caccae ERR1022396, version 2.01: 17 reactions and 22 genes.

1. Amylomaltase (maltotriose), EC 2.4.1.25
   Maltose + maltotriose => D-glucose + Maltotetraose  (cytosol)
   Genes: ERR1022396.contigs.RAST.CDS.2240

2. beta-glucosidase (methyl-alpha-D-glucoside), EC 3.2.1.21
   H2O + alpha-Methyl-D-glucoside <=> D-glucose + methanol  (cytosol)
   Genes: ERR1022396.contigs.RAST.CDS.836 or ERR1022396.contigs.RAST.CDS.3095 or ERR1022396.contigs.RAST.CDS.2987 or ERR1022396.contigs.RAST.CDS.1453 or ERR1022396.contigs.RAST.CDS.2901 or ERR1022396.contigs.RAST.CDS.2897 or ERR1022396.contigs.RAST.CDS.1446 or ERR1022396.contigs.RAST.CDS.2985

3. beta-glucosidase, EC 3.2.1.21
   H2O + beta-Methylglucoside <=> D-glucose + methanol  (cytosol)
   Genes: ERR1022396.contigs.RAST.CDS.1446 or ERR1022396.contigs.RAST.CDS.2897 or ERR1022396.contigs.RAST.CDS.2985 or ERR1022396.contigs.RAST.CDS.1453 or ERR1022396.contigs.RAST.CDS.2901 or ERR1022396.contigs.RAST.CDS.836 or ERR1022396.contigs.RAST.CDS.2987 or ERR1022396.contigs.RAST.CDS.3095

4. Amylomaltase (maltotetraose), EC 2.4.1.25
   Maltose + Maltotetraose => D-glucose + maltopentaose  (cytosol)
   Genes: ERR1022396.contigs.RAST.CDS.2240

5. Amylomaltase (maltopentaose), EC 2.4.1.25
   Maltose + maltopentaose => D-glucose + Maltohexaose  (cytosol)
   Genes: ERR1022396.contigs.RAST.CDS.2240

6. Amylomaltase (maltohexaose), EC 2.4.1.25
   Maltose + Maltohexaose => D-glucose + maltoheptaose  (cytosol)
   Genes: ERR1022396.contigs.RAST.CDS.2240

7. Alpha-Amylase, Extracellular (Strch1 -> Strch2), periplasmatic
   8 H2O + starch, structure 1 (1,6-{7[1,4-Glc], 4[1,4-Glc]}) => 8 D-glucose + starch, structure 2 (1,6-{2[1,4-Glc], [1,4-Glc]})  (periplasm)

8. Oligo-1, 6-Glucosidase (Strch2 ->Strch3), Extracellular, periplasmatic
   H2O + starch, structure 2 (1,6-{2[1,4-Glc], [1,4-Glc]}) => D-glucose + Maltose  (periplasm)

9. 1,4-beta-D-Glucan glucohydrolase, EC 3.2.1.21
   cellobiose + H2O => 2 D-glucose  (cytosol)
   Genes: ERR1022396.contigs.RAST.CDS.836 or ERR1022396.contigs.RAST.CDS.3095 or ERR1022396.contigs.RAST.CDS.2987 or ERR1022396.contigs.RAST.CDS.2897 or ERR1022396.contigs.RAST.CDS.1446 or ERR1022396.contigs.RAST.CDS.2985 or ERR1022396.contigs.RAST.CDS.1453 or ERR1022396.contigs.RAST.CDS.2901

10. Maltodextrin glucosidase (dextrin), EC 3.2.1.20
   Dextrin + 5 H2O => 6 D-glucose  (cytosol)

11. beta-fructofuranosidase, EC 3.2.1.26
   H2O + Sucrose 6-phosphate => D-Fructose + D-Glucose 6-phosphate  (cytosol)
   Genes: ERR1022396.contigs.RAST.CDS.1691

12. alpha,alpha-trehalose-phosphate synthase (UDP-forming), EC 2.4.1.15
   D-Glucose 6-phosphate + UDPglucose => H+ + alpha,alpha-Trehalose 6-phosphate + UDP  (cytosol)
   Genes: ERR1022396.contigs.RAST.CDS.2398

13. trehalose-phosphatase, EC 3.1.3.12
   H2O + alpha,alpha-Trehalose 6-phosphate => phosphate + Trehalose  (cytosol)
   Genes: ERR1022396.contigs.RAST.CDS.2398

14. Alpha, Alpha-Trehalase, EC 3.2.1.28
   H2O + Trehalose => 2 D-glucose  (cytosol)

15. glycogen phosphorylase
   Glycogen + phosphate => D-Glucose 1-phosphate  (cytosol)
   Genes: ERR1022396.contigs.RAST.CDS.1165 or ERR1022396.contigs.RAST.CDS.1641

16. Alpha-Glucosidase, EC 3.2.1.20
   H2O + Maltose => 2 D-glucose  (cytosol)
   Genes: (ERR1022396.contigs.RAST.CDS.1889 or ERR1022396.contigs.RAST.CDS.972 or ERR1022396.contigs.RAST.CDS.3830) or (ERR1022396.contigs.RAST.CDS.81 or ERR1022396.contigs.RAST.CDS.2760 or ERR1022396.contigs.RAST.CDS.914 or ERR1022396.contigs.RAST.CDS.1098)

17. maltose O-acetyltransferase, EC 2.3.1.79
   Acetyl-CoA + Maltose <=> Acetyl-maltose + CoA  (cytosol)
   Genes: ERR1022396.contigs.RAST.CDS.3961 or ERR1022396.contigs.RAST.CDS.140

Subsystem: Starch and sucrose metabolism